Organism: Linum usitatissimum
Source: PlantRegMap

Targets with a motif in a conserved element (1241):
Lus10000298.g, Lus10000299.g, Lus10000333.g, Lus10000375.g, Lus10000440.g, Lus10000492.g, Lus10000553.g, Lus10000563.g, Lus10000663.g, Lus10000707.g, Lus10000734.g, Lus10000735.g, Lus10000789.g, Lus10000813.g, Lus10000822.g, Lus10000844.g, Lus10000853.g, Lus10000872.g, Lus10000888.g, Lus10000924.g, Lus10000937.g, Lus10000985.g, Lus10001133.g, Lus10001242.g, Lus10001251.g,
Lus10001265.g, Lus10001278.g, Lus10001294.g, Lus10001481.g, Lus10001533.g, Lus10001558.g, Lus10001624.g, Lus10001644.g, Lus10001663.g, Lus10001671.g, Lus10001672.g, Lus10001759.g, Lus10001760.g, Lus10001763.g, Lus10001781.g, Lus10001837.g, Lus10001838.g, Lus10001956.g, Lus10001970.g, Lus10001972.g, Lus10001977.g, Lus10001996.g, Lus10002027.g, Lus10002079.g, Lus10002110.g,
Lus10002171.g, Lus10002173.g, Lus10002185.g, Lus10002186.g, Lus10002206.g, Lus10002298.g, Lus10002314.g, Lus10002341.g, Lus10002476.g, Lus10002481.g, Lus10002598.g, Lus10002648.g, Lus10002664.g, Lus10002810.g, Lus10002814.g, Lus10002829.g, Lus10002836.g, Lus10002843.g, Lus10002853.g, Lus10002858.g, Lus10002861.g, Lus10002876.g, Lus10002920.g, Lus10002926.g, Lus10002939.g,
Lus10002963.g, Lus10002982.g, Lus10003031.g, Lus10003032.g, Lus10003051.g, Lus10003189.g, Lus10003235.g, Lus10003245.g, Lus10003354.g, Lus10003373.g, Lus10003399.g, Lus10003480.g, Lus10003525.g, Lus10003536.g, Lus10003554.g, Lus10003570.g, Lus10003657.g, Lus10003664.g, Lus10003715.g, Lus10003743.g, Lus10003837.g, Lus10003885.g, Lus10004021.g, Lus10004040.g, Lus10004099.g,
Lus10004102.g, Lus10004216.g, Lus10004228.g, Lus10004336.g, Lus10004400.g, Lus10004401.g, Lus10004432.g, Lus10004538.g, Lus10004543.g, Lus10004604.g, Lus10004703.g, Lus10004708.g, Lus10004807.g, Lus10004834.g, Lus10004862.g, Lus10004889.g, Lus10005019.g, Lus10005041.g, Lus10005055.g, Lus10005056.g, Lus10005066.g, Lus10005104.g, Lus10005112.g, Lus10005118.g, Lus10005120.g,
Lus10005140.g, Lus10005216.g, Lus10005226.g, Lus10005231.g, Lus10005259.g, Lus10005305.g, Lus10005357.g, Lus10005372.g, Lus10005384.g, Lus10005410.g, Lus10005419.g, Lus10005459.g, Lus10005518.g, Lus10005519.g, Lus10005628.g, Lus10005629.g, Lus10005668.g, Lus10005700.g, Lus10005707.g, Lus10005715.g, Lus10005816.g, Lus10005924.g, Lus10005938.g, Lus10005966.g, Lus10005967.g,
Lus10005999.g, Lus10006058.g, Lus10006067.g, Lus10006133.g, Lus10006148.g, Lus10006233.g, Lus10006270.g, Lus10006304.g, Lus10006384.g, Lus10006466.g, Lus10006467.g, Lus10006469.g, Lus10006587.g, Lus10006610.g, Lus10006639.g, Lus10006771.g, Lus10006871.g, Lus10006927.g, Lus10006958.g, Lus10006995.g, Lus10007220.g, Lus10007244.g, Lus10007253.g, Lus10007294.g, Lus10007322.g,
Lus10007341.g, Lus10007366.g, Lus10007481.g, Lus10007495.g, Lus10007514.g, Lus10007518.g, Lus10007521.g, Lus10007585.g, Lus10007613.g, Lus10007646.g, Lus10007715.g, Lus10007741.g, Lus10007764.g, Lus10007901.g, Lus10007906.g, Lus10007907.g, Lus10007924.g, Lus10007925.g, Lus10007955.g, Lus10007963.g, Lus10007965.g, Lus10008007.g, Lus10008025.g, Lus10008065.g, Lus10008141.g,
Lus10008166.g, Lus10008186.g, Lus10008305.g, Lus10008390.g, Lus10008417.g, Lus10008428.g, Lus10008462.g, Lus10008464.g, Lus10008482.g, Lus10008504.g, Lus10008505.g, Lus10008628.g, Lus10008719.g, Lus10008782.g, Lus10008828.g, Lus10008834.g, Lus10008872.g, Lus10008939.g, Lus10008959.g, Lus10008988.g, Lus10009018.g, Lus10009021.g, Lus10009054.g, Lus10009066.g, Lus10009069.g,
Lus10009115.g, Lus10009122.g, Lus10009133.g, Lus10009136.g, Lus10009147.g, Lus10009252.g, Lus10009265.g, Lus10009305.g, Lus10009309.g, Lus10009332.g, Lus10009335.g, Lus10009351.g, Lus10009416.g, Lus10009519.g, Lus10009551.g, Lus10009602.g, Lus10009610.g, Lus10009654.g, Lus10009659.g, Lus10009668.g, Lus10009697.g, Lus10009770.g, Lus10009801.g, Lus10009834.g, Lus10009836.g,
Lus10009851.g, Lus10009855.g, Lus10009878.g, Lus10009951.g, Lus10010053.g, Lus10010108.g, Lus10010120.g, Lus10010176.g, Lus10010210.g, Lus10010224.g, Lus10010276.g, Lus10010277.g, Lus10010283.g, Lus10010284.g, Lus10010285.g, Lus10010295.g, Lus10010302.g, Lus10010349.g, Lus10010404.g, Lus10010406.g, Lus10010407.g, Lus10010409.g, Lus10010410.g, Lus10010598.g, Lus10010707.g,
Lus10010740.g, Lus10010752.g, Lus10010824.g, Lus10010854.g, Lus10010858.g, Lus10010990.g, Lus10011054.g, Lus10011062.g, Lus10011094.g, Lus10011138.g, Lus10011179.g, Lus10011232.g, Lus10011274.g, Lus10011343.g, Lus10011364.g, Lus10011406.g, Lus10011412.g, Lus10011430.g, Lus10011462.g, Lus10011500.g, Lus10011506.g, Lus10011572.g, Lus10011574.g, Lus10011576.g, Lus10011590.g,
Lus10011712.g, Lus10011745.g, Lus10011800.g, Lus10011851.g, Lus10011881.g, Lus10011882.g, Lus10011893.g, Lus10011918.g, Lus10011923.g, Lus10011940.g, Lus10012007.g, Lus10012051.g, Lus10012076.g, Lus10012215.g, Lus10012216.g, Lus10012220.g, Lus10012254.g, Lus10012262.g, Lus10012263.g, Lus10012272.g, Lus10012275.g, Lus10012292.g, Lus10012349.g, Lus10012387.g, Lus10012426.g,
Lus10012434.g, Lus10012476.g, Lus10012528.g, Lus10012529.g, Lus10012611.g, Lus10012612.g, Lus10012652.g, Lus10012653.g, Lus10012657.g, Lus10012700.g, Lus10012723.g, Lus10012775.g, Lus10012814.g, Lus10012815.g, Lus10012826.g, Lus10012856.g, Lus10012876.g, Lus10012930.g, Lus10012970.g, Lus10013002.g, Lus10013012.g, Lus10013099.g, Lus10013136.g, Lus10013150.g, Lus10013152.g,
Lus10013213.g, Lus10013275.g, Lus10013281.g, Lus10013286.g, Lus10013298.g, Lus10013324.g, Lus10013329.g, Lus10013331.g, Lus10013352.g, Lus10013353.g, Lus10013354.g, Lus10013358.g, Lus10013437.g, Lus10013460.g, Lus10013468.g, Lus10013488.g, Lus10013493.g, Lus10013540.g, Lus10013615.g, Lus10013653.g, Lus10013673.g, Lus10013689.g, Lus10013717.g, Lus10013762.g, Lus10013775.g,
Lus10013835.g, Lus10013847.g, Lus10013849.g, Lus10013875.g, Lus10013876.g, Lus10013896.g, Lus10013941.g, Lus10014002.g, Lus10014014.g, Lus10014041.g, Lus10014070.g, Lus10014071.g, Lus10014155.g, Lus10014185.g, Lus10014190.g, Lus10014233.g, Lus10014239.g, Lus10014284.g, Lus10014286.g, Lus10014294.g, Lus10014309.g, Lus10014319.g, Lus10014344.g, Lus10014369.g, Lus10014430.g,
Lus10014464.g, Lus10014525.g, Lus10014661.g, Lus10014764.g, Lus10014787.g, Lus10014792.g, Lus10014821.g, Lus10014832.g, Lus10014960.g, Lus10014975.g, Lus10014981.g, Lus10014988.g, Lus10014996.g, Lus10014998.g, Lus10014999.g, Lus10015004.g, Lus10015053.g, Lus10015058.g, Lus10015083.g, Lus10015114.g, Lus10015228.g, Lus10015238.g, Lus10015247.g, Lus10015251.g, Lus10015268.g,
Lus10015292.g, Lus10015295.g, Lus10015334.g, Lus10015366.g, Lus10015415.g, Lus10015425.g, Lus10015443.g, Lus10015480.g, Lus10015482.g, Lus10015529.g, Lus10015570.g, Lus10015575.g, Lus10015583.g, Lus10015692.g, Lus10015694.g, Lus10015728.g, Lus10015800.g, Lus10015854.g, Lus10015909.g, Lus10015921.g, Lus10015936.g, Lus10015982.g, Lus10016009.g, Lus10016013.g, Lus10016022.g,
Lus10016127.g, Lus10016140.g, Lus10016294.g, Lus10016413.g, Lus10016462.g, Lus10016464.g, Lus10016493.g, Lus10016522.g, Lus10016555.g, Lus10016645.g, Lus10016661.g, Lus10016736.g, Lus10016834.g, Lus10016850.g, Lus10016870.g, Lus10016937.g, Lus10016969.g, Lus10017061.g, Lus10017128.g, Lus10017163.g, Lus10017193.g, Lus10017197.g, Lus10017252.g, Lus10017341.g, Lus10017385.g,
Lus10017408.g, Lus10017435.g, Lus10017476.g, Lus10017493.g, Lus10017495.g, Lus10017532.g, Lus10017553.g, Lus10017563.g, Lus10017615.g, Lus10017738.g, Lus10017741.g, Lus10017776.g, Lus10017846.g, Lus10017874.g, Lus10017946.g, Lus10017965.g, Lus10017966.g, Lus10017968.g, Lus10017993.g, Lus10018007.g, Lus10018024.g, Lus10018076.g, Lus10018094.g, Lus10018115.g, Lus10018183.g,
Lus10018206.g, Lus10018359.g, Lus10018364.g, Lus10018396.g, Lus10018400.g, Lus10018402.g, Lus10018422.g, Lus10018423.g, Lus10018451.g, Lus10018508.g, Lus10018533.g, Lus10018561.g, Lus10018575.g, Lus10018592.g, Lus10018604.g, Lus10018681.g, Lus10018695.g, Lus10018730.g, Lus10018731.g, Lus10018748.g, Lus10018769.g, Lus10018801.g, Lus10018823.g, Lus10018830.g, Lus10018848.g,
Lus10018893.g, Lus10018894.g, Lus10018899.g, Lus10018984.g, Lus10018985.g, Lus10019000.g, Lus10019030.g, Lus10019034.g, Lus10019038.g, Lus10019046.g, Lus10019235.g, Lus10019242.g, Lus10019252.g, Lus10019264.g, Lus10019324.g, Lus10019344.g, Lus10019348.g, Lus10019413.g, Lus10019444.g, Lus10019467.g, Lus10019506.g, Lus10019533.g, Lus10019578.g, Lus10019603.g, Lus10019636.g,
Lus10019646.g, Lus10019666.g, Lus10019678.g, Lus10019707.g, Lus10019774.g, Lus10019844.g, Lus10019846.g, Lus10019868.g, Lus10019902.g, Lus10019903.g, Lus10019973.g, Lus10020053.g, Lus10020068.g, Lus10020083.g, Lus10020084.g, Lus10020092.g, Lus10020103.g, Lus10020116.g, Lus10020198.g, Lus10020285.g, Lus10020289.g, Lus10020290.g, Lus10020319.g, Lus10020325.g, Lus10020380.g,
Lus10020404.g, Lus10020418.g, Lus10020462.g, Lus10020474.g, Lus10020494.g, Lus10020517.g, Lus10020627.g, Lus10020655.g, Lus10020693.g, Lus10020735.g, Lus10020784.g, Lus10020785.g, Lus10020816.g, Lus10020864.g, Lus10020877.g, Lus10020943.g, Lus10020964.g, Lus10020993.g, Lus10021088.g, Lus10021090.g, Lus10021146.g, Lus10021159.g, Lus10021196.g, Lus10021238.g, Lus10021242.g,
Lus10021295.g, Lus10021304.g, Lus10021396.g, Lus10021416.g, Lus10021427.g, Lus10021432.g, Lus10021470.g, Lus10021483.g, Lus10021495.g, Lus10021497.g, Lus10021551.g, Lus10021567.g, Lus10021611.g, Lus10021622.g, Lus10021623.g, Lus10021631.g, Lus10021671.g, Lus10021688.g, Lus10021707.g, Lus10021769.g, Lus10021783.g, Lus10021834.g, Lus10021892.g, Lus10021941.g, Lus10021947.g,
Lus10021975.g, Lus10021997.g, Lus10022029.g, Lus10022222.g, Lus10022290.g, Lus10022300.g, Lus10022301.g, Lus10022356.g, Lus10022380.g, Lus10022399.g, Lus10022406.g, Lus10022408.g, Lus10022431.g, Lus10022560.g, Lus10022565.g, Lus10022595.g, Lus10022597.g, Lus10022621.g, Lus10022646.g, Lus10022724.g, Lus10022753.g, Lus10022756.g, Lus10022789.g, Lus10022808.g, Lus10022813.g,
Lus10022814.g, Lus10022820.g, Lus10022826.g, Lus10022849.g, Lus10022851.g, Lus10022862.g, Lus10022867.g, Lus10022882.g, Lus10022889.g, Lus10022923.g, Lus10022933.g, Lus10022948.g, Lus10022951.g, Lus10023060.g, Lus10023077.g, Lus10023102.g, Lus10023121.g, Lus10023182.g, Lus10023205.g, Lus10023237.g, Lus10023238.g, Lus10023267.g, Lus10023268.g, Lus10023367.g, Lus10023368.g,
Lus10023377.g, Lus10023427.g, Lus10023439.g, Lus10023512.g, Lus10023581.g, Lus10023583.g, Lus10023637.g, Lus10023666.g, Lus10023696.g, Lus10023719.g, Lus10023742.g, Lus10023762.g, Lus10023800.g, Lus10023801.g, Lus10023830.g, Lus10023839.g, Lus10023866.g, Lus10023925.g, Lus10023941.g, Lus10023994.g, Lus10023999.g, Lus10024052.g, Lus10024053.g, Lus10024160.g, Lus10024164.g,
Lus10024169.g, Lus10024295.g, Lus10024310.g, Lus10024322.g, Lus10024327.g, Lus10024353.g, Lus10024371.g, Lus10024429.g, Lus10024435.g, Lus10024488.g, Lus10024516.g, Lus10024530.g, Lus10024643.g, Lus10024682.g, Lus10024712.g, Lus10024718.g, Lus10024805.g, Lus10024847.g, Lus10024878.g, Lus10024885.g, Lus10024942.g, Lus10024958.g, Lus10024979.g, Lus10025053.g, Lus10025059.g,
Lus10025083.g, Lus10025087.g, Lus10025140.g, Lus10025209.g, Lus10025232.g, Lus10025243.g, Lus10025294.g, Lus10025303.g, Lus10025323.g, Lus10025435.g, Lus10025436.g, Lus10025469.g, Lus10025479.g, Lus10025496.g, Lus10025574.g, Lus10025605.g, Lus10025651.g, Lus10025737.g, Lus10025871.g, Lus10025890.g, Lus10025899.g, Lus10025989.g, Lus10025992.g, Lus10026001.g, Lus10026027.g,
Lus10026036.g, Lus10026052.g, Lus10026088.g, Lus10026101.g, Lus10026103.g, Lus10026109.g, Lus10026275.g, Lus10026282.g, Lus10026313.g, Lus10026338.g, Lus10026343.g, Lus10026344.g, Lus10026388.g, Lus10026395.g, Lus10026429.g, Lus10026564.g, Lus10026567.g, Lus10026614.g, Lus10026671.g, Lus10026673.g, Lus10026699.g, Lus10026706.g, Lus10026824.g, Lus10026849.g, Lus10026880.g,
Lus10026905.g, Lus10026918.g, Lus10026980.g, Lus10027036.g, Lus10027042.g, Lus10027152.g, Lus10027161.g, Lus10027189.g, Lus10027204.g, Lus10027211.g, Lus10027281.g, Lus10027282.g, Lus10027295.g, Lus10027309.g, Lus10027318.g, Lus10027321.g, Lus10027347.g, Lus10027490.g, Lus10027515.g, Lus10027537.g, Lus10027557.g, Lus10027628.g, Lus10027633.g, Lus10027646.g, Lus10027667.g,
Lus10027735.g, Lus10027804.g, Lus10027812.g, Lus10027826.g, Lus10027863.g, Lus10027866.g, Lus10027952.g, Lus10027971.g, Lus10027986.g, Lus10027990.g, Lus10027998.g, Lus10028056.g, Lus10028111.g, Lus10028281.g, Lus10028339.g, Lus10028352.g, Lus10028445.g, Lus10028531.g, Lus10028581.g, Lus10028582.g, Lus10028583.g, Lus10028589.g, Lus10028603.g, Lus10028627.g, Lus10028656.g,
Lus10028661.g, Lus10028676.g, Lus10028685.g, Lus10028699.g, Lus10028754.g, Lus10028787.g, Lus10028791.g, Lus10028794.g, Lus10028822.g, Lus10028861.g, Lus10028872.g, Lus10028909.g, Lus10028957.g, Lus10028972.g, Lus10029001.g, Lus10029011.g, Lus10029042.g, Lus10029071.g, Lus10029191.g, Lus10029216.g, Lus10029219.g, Lus10029220.g, Lus10029240.g, Lus10029246.g, Lus10029283.g,
Lus10029420.g, Lus10029432.g, Lus10029574.g, Lus10029665.g, Lus10029731.g, Lus10029748.g, Lus10029749.g, Lus10029760.g, Lus10029769.g, Lus10029770.g, Lus10029773.g, Lus10029849.g, Lus10029886.g, Lus10029889.g, Lus10029930.g, Lus10029944.g, Lus10029975.g, Lus10030025.g, Lus10030034.g, Lus10030088.g, Lus10030098.g, Lus10030117.g, Lus10030212.g, Lus10030242.g, Lus10030248.g,
Lus10030268.g, Lus10030290.g, Lus10030346.g, Lus10030389.g, Lus10030390.g, Lus10030402.g, Lus10030443.g, Lus10030449.g, Lus10030500.g, Lus10030525.g, Lus10030526.g, Lus10030585.g, Lus10030586.g, Lus10030665.g, Lus10030694.g, Lus10030820.g, Lus10030825.g, Lus10030904.g, Lus10031005.g, Lus10031013.g, Lus10031016.g, Lus10031068.g, Lus10031087.g, Lus10031126.g, Lus10031143.g,
Lus10031240.g, Lus10031247.g, Lus10031257.g, Lus10031259.g, Lus10031306.g, Lus10031321.g, Lus10031346.g, Lus10031366.g, Lus10031372.g, Lus10031385.g, Lus10031387.g, Lus10031390.g, Lus10031422.g, Lus10031462.g, Lus10031502.g, Lus10031521.g, Lus10031563.g, Lus10031681.g, Lus10031706.g, Lus10031722.g, Lus10031734.g, Lus10031735.g, Lus10031769.g, Lus10031826.g, Lus10031839.g,
Lus10031929.g, Lus10032057.g, Lus10032155.g, Lus10032157.g, Lus10032170.g, Lus10032206.g, Lus10032231.g, Lus10032262.g, Lus10032336.g, Lus10032342.g, Lus10032343.g, Lus10032391.g, Lus10032397.g, Lus10032416.g, Lus10032508.g, Lus10032517.g, Lus10032612.g, Lus10032780.g, Lus10032880.g, Lus10032923.g, Lus10032972.g, Lus10033039.g, Lus10033056.g, Lus10033084.g, Lus10033129.g,
Lus10033134.g, Lus10033168.g, Lus10033184.g, Lus10033215.g, Lus10033232.g, Lus10033262.g, Lus10033366.g, Lus10033573.g, Lus10033582.g, Lus10033594.g, Lus10033618.g, Lus10033748.g, Lus10033754.g, Lus10033840.g, Lus10033957.g, Lus10033965.g, Lus10033984.g, Lus10034001.g, Lus10034045.g, Lus10034095.g, Lus10034137.g, Lus10034199.g, Lus10034240.g, Lus10034252.g, Lus10034253.g,
Lus10034270.g, Lus10034341.g, Lus10034405.g, Lus10034551.g, Lus10034554.g, Lus10034564.g, Lus10034628.g, Lus10034633.g, Lus10034642.g, Lus10034658.g, Lus10034668.g, Lus10034688.g, Lus10034694.g, Lus10034695.g, Lus10034726.g, Lus10034748.g, Lus10034830.g, Lus10034844.g, Lus10034845.g, Lus10034889.g, Lus10034947.g, Lus10035006.g, Lus10035031.g, Lus10035092.g, Lus10035133.g,
Lus10035183.g, Lus10035207.g, Lus10035224.g, Lus10035244.g, Lus10035265.g, Lus10035273.g, Lus10035288.g, Lus10035337.g, Lus10035387.g, Lus10035393.g, Lus10035411.g, Lus10035472.g, Lus10035512.g, Lus10035513.g, Lus10035554.g, Lus10035570.g, Lus10035593.g, Lus10035615.g, Lus10035656.g, Lus10035758.g, Lus10035829.g, Lus10035930.g, Lus10035990.g, Lus10036032.g, Lus10036054.g,
Lus10036116.g, Lus10036128.g, Lus10036274.g, Lus10036329.g, Lus10036348.g, Lus10036367.g, Lus10036390.g, Lus10036452.g, Lus10036453.g, Lus10036476.g, Lus10036498.g, Lus10036526.g, Lus10036531.g, Lus10036534.g, Lus10036544.g, Lus10036554.g, Lus10036556.g, Lus10036557.g, Lus10036611.g, Lus10036647.g, Lus10036674.g, Lus10036675.g, Lus10036682.g, Lus10036683.g, Lus10036685.g,
Lus10036707.g, Lus10036776.g, Lus10036784.g, Lus10036785.g, Lus10036788.g, Lus10036801.g, Lus10036840.g, Lus10036877.g, Lus10036895.g, Lus10036956.g, Lus10036957.g, Lus10037071.g, Lus10037238.g, Lus10037242.g, Lus10037286.g, Lus10037297.g, Lus10037340.g, Lus10037396.g, Lus10037448.g, Lus10037468.g, Lus10037501.g, Lus10037530.g, Lus10037558.g, Lus10037597.g, Lus10037611.g,
Lus10037638.g, Lus10037710.g, Lus10037722.g, Lus10037735.g, Lus10037838.g, Lus10037849.g, Lus10037901.g, Lus10037902.g, Lus10037919.g, Lus10037932.g, Lus10038077.g, Lus10038083.g, Lus10038205.g, Lus10038210.g, Lus10038217.g, Lus10038229.g, Lus10038255.g, Lus10038256.g, Lus10038305.g, Lus10038350.g, Lus10038355.g, Lus10038399.g, Lus10038414.g, Lus10038440.g, Lus10038498.g,
Lus10038634.g, Lus10038665.g, Lus10038758.g, Lus10038795.g, Lus10038812.g, Lus10038830.g, Lus10038850.g, Lus10038857.g, Lus10038882.g, Lus10038890.g, Lus10038906.g, Lus10038945.g, Lus10038963.g, Lus10038977.g, Lus10038996.g, Lus10039064.g, Lus10039160.g, Lus10039189.g, Lus10039190.g, Lus10039245.g, Lus10039255.g, Lus10039263.g, Lus10039278.g, Lus10039363.g, Lus10039402.g,
Lus10039471.g, Lus10039527.g, Lus10039537.g, Lus10039596.g, Lus10039746.g, Lus10039752.g, Lus10039755.g, Lus10039791.g, Lus10039793.g, Lus10039806.g, Lus10039816.g, Lus10039825.g, Lus10039840.g, Lus10039870.g, Lus10040007.g, Lus10040030.g, Lus10040040.g, Lus10040049.g, Lus10040123.g, Lus10040268.g, Lus10040272.g, Lus10040275.g, Lus10040330.g, Lus10040342.g, Lus10040343.g,
Lus10040394.g, Lus10040418.g, Lus10040436.g, Lus10040454.g, Lus10040458.g, Lus10040467.g, Lus10040472.g, Lus10040498.g, Lus10040593.g, Lus10040663.g, Lus10040678.g, Lus10040738.g, Lus10040757.g, Lus10040780.g, Lus10040799.g, Lus10040870.g, Lus10040900.g, Lus10040912.g, Lus10040944.g, Lus10040960.g, Lus10040987.g, Lus10041039.g, Lus10041049.g, Lus10041079.g, Lus10041214.g,
Lus10041267.g, Lus10041268.g, Lus10041291.g, Lus10041317.g, Lus10041375.g, Lus10041402.g, Lus10041430.g, Lus10041474.g, Lus10041612.g, Lus10041633.g, Lus10041655.g, Lus10041673.g, Lus10041695.g, Lus10041750.g, Lus10041882.g, Lus10041883.g, Lus10041916.g, Lus10041924.g, Lus10042004.g, Lus10042020.g, Lus10042066.g, Lus10042069.g, Lus10042071.g, Lus10042140.g, Lus10042147.g,
Lus10042170.g, Lus10042176.g, Lus10042180.g, Lus10042186.g, Lus10042258.g, Lus10042268.g, Lus10042320.g, Lus10042321.g, Lus10042327.g, Lus10042354.g, Lus10042367.g, Lus10042536.g, Lus10042570.g, Lus10042575.g, Lus10042584.g, Lus10042591.g, Lus10042646.g, Lus10042672.g, Lus10042681.g, Lus10042683.g, Lus10042702.g, Lus10042779.g, Lus10042780.g, Lus10042802.g, Lus10042873.g,
Lus10042909.g, Lus10043003.g, Lus10043017.g, Lus10043040.g, Lus10043129.g, Lus10043269.g, Lus10043294.g, Lus10043295.g, Lus10043317.g, Lus10043337.g, Lus10043360.g, Lus10043378.g, Lus10043384.g, Lus10043447.g, Lus10043455.g, Lus10043483.g

Regulon: Lus10018727.g targets
